One subsystem of 2490854.3 (emmamglass/ProbioticsAndWomensHealth), a genome-scale metabolic model of Prevotella koreensis: 4 reactions and 11 genes.
The model file names no subsystems; reactions are grouped by the subsystem or pathway that their identifiers have in BiGG, VMH, KEGG or MetaCyc, so a group may be only a fragment of its pathway.
Gene identifiers with a prefix, such as pit:PIN17_0472, appear to be sequence matches in KEGG and can belong to other species.

1. Fumarate Hydratase, EC 4.2.1.2
   L-Malate <=> H2O + Fumarate  (cytosol)
   Genes: pit:PIN17_0472 or pit:PIN17_0471 or pfus:ADJ77_10885

2. Complex_II, EC 1.3.5.1
   Succinate + Q <=> QH2 + Fumarate  (cytosol)
   Genes: pro:HMPREF0669_00939 or pro:HMPREF0669_00938 or pit:PIN17_A0522 or csq:CSCA_4726 or caba:SBC2_75270

3. Pyruvic Carboxylase, EC 6.4.1.1
   ATP + Pyruvate + H2CO3 => ADP + Phosphate + Oxaloacetate + H+  (cytosol)
   Genes: poc:NCTC13071_00919 or ock:EXM22_15195

4. Malate Dehydrogenase (Nad), EC 1.1.1.299, 1.1.1.37
   NAD + L-Malate <=> NADH + Oxaloacetate + H+  (cytosol)
   Genes: peo:AS203_10025

Subsystem: Citrate cycle (TCA cycle)